A KEGG organism pathway
Organism: Qipengyuania spongiae (Prokaryotes > Bacteria > Alphaproteobacteria > Qipengyuania)
Projected from a reference pathway through KEGG orthologs, so not all of it need apply to this organism.

## Genes
  nth (L1F33_00025): endonuclease III [K10773; EC 3.2.2.-, 4.2.99.18]
  L1F33_04625: endonuclease III [K10773; EC 3.2.2.-, 4.2.99.18]
  L1F33_04635: endonuclease III [K10773; EC 3.2.2.-, 4.2.99.18]
  L1F33_02260: uracil-DNA glycosylase [K03648; EC 3.2.2.27]
  L1F33_07425: A/G-specific adenine glycosylase [K03575; EC 3.2.2.31]
  L1F33_12490: DNA-formamidopyrimidine glycosylase [K10563; EC 3.2.2.23, 4.2.99.18]
  mutM (L1F33_14350): bifunctional DNA-formamidopyrimidine glycosylase/DNA-(apurinic or apyrimidinic site) lyase [K10563; EC 3.2.2.23, 4.2.99.18]
  L1F33_05890: DNA-3-methyladenine glycosylase 2 family protein [K01247; EC 3.2.2.21]
  L1F33_10885: UdgX family uracil-DNA binding protein [K21929; EC 3.2.2.27]
  L1F33_12285: hypothetical protein [K21929; EC 3.2.2.27]
  xth (L1F33_02130): exodeoxyribonuclease III [K01142; EC 3.1.11.2]
  xth (L1F33_03295): exodeoxyribonuclease III [K01142; EC 3.1.11.2]
  polA (L1F33_01825): DNA polymerase I [K02335; EC 2.7.7.7]
  recJ (L1F33_10950): single-stranded-DNA-specific exonuclease RecJ [K07462; EC 3.1.-.-]
  ligA (L1F33_10680): NAD-dependent DNA ligase LigA [K01972; EC 6.5.1.2]

Name of this pathway: Base excision repair - Qipengyuania spongiae
KEGG pathway qsp03410
Class: Genetic Information Processing > Replication and repair
